Solute transport > channels > mechanosensitive ion channel (MSL)
Setaria viridis, MapMan bin assignment (PLAZA 5.0)

Identifier: 24.3.5
Parent bin: Solute transport > channels

Genes assigned to this bin (6):
LOC117853735, LOC117837954, LOC117863744, LOC117863222, LOC117842599, LOC117866121
